# Viral life cycle - HIV-1 - Shewanella psychrophila
KEGG pathway spsw03250
Organism: Shewanella psychrophila (Prokaryotes > Bacteria > other Gammaproteobacteria > Shewanella)
Projected from a reference pathway through KEGG orthologs, so not all of it need apply to this organism.
Class: Genetic Information Processing > Information processing in viruses

[Genes]
* Sps_02618: peptidyl-prolyl cis-trans isomerase (rotamase) - cyclophilin family [K03767; EC 5.2.1.8]
* Sps_04321: peptidyl-prolyl cis-trans isomerase (rotamase) - cyclophilin family [K03767; EC 5.2.1.8]
